FAD biosynthesis in Planococcus donghaensis

Class: Cofactor biosynthesis. Proteins placed by automatic annotation (unreviewed entries).

Sub-pathway: FAD from FMN
Step 1 of 1: FAD synthase (EC 2.7.7.2); riboflavin kinase (EC 2.7.1.26). Genes: BCM40_05835 (A0A1C7EGT0)
  FMN + ATP + H(+) = FAD + diphosphate [RHEA:17237]
  riboflavin + ATP = FMN + ADP + H(+) [RHEA:14357]
